Organism: Drosophila melanogaster

Transport:
L-Amino acid: Cytosol => Extracellular Space; Sodium: Cytosol => Extracellular Space; transporter in Cell Membrane

Subunits:
CG1607, isoform C (Dmel\CG1607, UniProt A0A0B4KHK8)
Maltase A1 (Mal-A1, UniProt Q9V4T6), EC 3.2.1.20

Enzyme or complex: SLC3A2/4F2hc Y+L amino acid transporter 2